One subsystem of AGORA2 Megasphaera paucivorans DSM 16981, a genome-scale metabolic model of Megasphaera paucivorans DSM 16981, version 2.01: 3 reactions and 3 genes.
Reactions are grouped by the subsystem they have in other AGORA2 strains.

reaction | equation | compartment | EC | gene rule | PMID
galactarate dehydratase | D-Galactarate → 5-Dehydro-4-deoxy-D-glucarate + H2O | cytoplasm | 4.2.1.42 | BLR11_RS13505 | -
glucarate dehydratase | D-glucarate(2-) → 5-Dehydro-4-deoxy-D-glucarate + H2O | cytoplasm | 4.2.1.40 | BLR11_RS13515 or BLR11_RS13500 | -
D-glucarate hydro-lyase | D-glucarate(2-) → 2-Dehydro-3-deoxy-D-glucarate + H2O | cytoplasm | 4.2.1.40 | BLR11_RS13500 or BLR11_RS13515 | -

Subsystem: Ascorbate and aldarate metabolism